Organism: Prunus avium
Source: SweetcherryCyc enzyme list, placed on PMN pathways by enzyme name (computationally predicted pathway/genome database)

Reactions in order:
1. H+ + phosphocholine + CTP => CDP-choline + diphosphate (EC 2.7.7.15)
   enzyme: CTP:phosphocholine cytidylyltransferase, encoded by PAV_SC0004835.1_G020.1.MK, PAV_SC0001543.1_G020.1.MK, PAV_CO4063235.1_G010.1.BR
2. a 1,2-diacyl-sn-glycerol + CDP-choline => a phosphatidylcholine + CMP + H+ (EC 2.7.8.2)
   enzyme: diacylglycerol cholinephosphotransferase, encoded by PAV_SC0001518.1_G810.1.MK, PAV_SC0002183.1_G040.1.MK, PAV_SC0002183.1_G050.1.MK, PAV_SC0000557.1_G1030.1.MK
3. a phosphatidylcholine + H2O => a phosphatidate + choline + H+ (EC 3.1.4.4)
   enzyme: phosphatidylcholine cholineesterase, encoded by PAV_SC0006631.1_G030.1.MK, PAV_SC0006781.1_G040.1.MK, PAV_SC0000704.1_G890.1.MK, PAV_SC0007796.1_G180.1.MK, PAV_SC0000813.1_G130.1.MK, PAV_SC0000890.1_G390.1.MK, PAV_SC0000907.1_G860.1.MK, PAV_SC0000107.1_G290.1.MK, PAV_SC0001015.1_G070.1.MK, PAV_SC0001196.1_G590.1.MK, PAV_SC0000174.1_G1290.1.MK, PAV_SC0000183.1_G300.1.MK, PAV_SC0001406.1_G240.1.MK, PAV_SC0000595.1_G140.1.BR

Genes (21): PAV_SC0004835.1_G020.1.MK, PAV_SC0001543.1_G020.1.MK, PAV_CO4063235.1_G010.1.BR, PAV_SC0001518.1_G810.1.MK, PAV_SC0002183.1_G040.1.MK, PAV_SC0002183.1_G050.1.MK, PAV_SC0000557.1_G1030.1.MK, PAV_SC0006631.1_G030.1.MK, PAV_SC0006781.1_G040.1.MK, PAV_SC0000704.1_G890.1.MK, PAV_SC0007796.1_G180.1.MK, PAV_SC0000813.1_G130.1.MK, PAV_SC0000890.1_G390.1.MK, PAV_SC0000907.1_G860.1.MK, PAV_SC0000107.1_G290.1.MK, PAV_SC0001015.1_G070.1.MK, PAV_SC0001196.1_G590.1.MK, PAV_SC0000174.1_G1290.1.MK, PAV_SC0000183.1_G300.1.MK, PAV_SC0001406.1_G240.1.MK, PAV_SC0000595.1_G140.1.BR

The pathway described above is: choline biosynthesis III

Identifier: PWY-3561
Pathway class: Choline Biosynthesis
Part of: superpathway of choline biosynthesis
Evidence in the reference record: computational

Summary (from the reference record of this pathway):
General information: Choline is a fundamental metabolite in plants because of its contribution to the synthesis of the membrane phospholipid phosphatidylcholine, which accounts for 40 to 60% of lipids in non-plastid plant membranes [PMID 12215503]. Choline is also a precursor for the formation of glycine betaine (glycine betaine biosynthesis III (plants)) in certain plants such as spinach, where this osmoprotectant is accumulated and confers also tolerance to salinity, drought, and other environmental stresses. In addition choline has been recognized as an essential nutrient for humans [PMID 11481443]. The choline biosynthetic pathway enables plants to decouple choline synthesis from lipid metabolism (Kennedy pathway - diacylglycerol and triacylglycerol biosynthesis) and provides them with the metabolic flexibility to adapt to environmental conditions where large and variable amounts of choline are beneficial for survival [PMID 11461929]. Pathway information: The first step in choline biosynthesis is the direct decarboxylation of serine to ethanolamine [PMID 11461929], which is catalyzed by a serine decarboxylase unique to plants [PMID 14634155]. Ethanolamine is widely recognized as the entrance compound to choline biosynthesis. The pathway variant displayed (nucleotide pathway) represents the biosynthetic route as found in diverse plant families. The synthesis of choline from ethanolamine may take place at three parallel pathways, where three consecutive N-methylation steps are carried out either on free-bases, phospho-bases [PMID 10799484], phosphatidyl-bases [PMID 11481443] or a mixture of the latter. The synthesis of intermediates on both the phospho-base and phosphatidyl-base level includes the nucleotide pathway via CDP-phosphoaminoalcohol and the methylation pathway. However, it has been pointed out that the synthesis of phosphatidylethanolamine and phosphatidylcholine is characterized by a high degree of interaction and furcation on the various levels of arising intermediates. Consequently, it has been assumed that the reactions embedded in the nucleotide and methylation pathways may be two characteristics of one overall phosphoaminoalcohol pathway for the formation of phosphatidylcholine in plants. The release of choline from the different pathway levels is also species-specific. Phosphocholine can either be directly dephosphorylated to release choline as observed in spinach [PMID 12232019] or incorporated into phosphatidylcholine with the subsequent release of choline, as in tobacco [PMID 10806254]. The latter reaction has been shown to be specifically catalyzed by phospholipase D (phospholipases) in castor bean [PMID 8051126]. Although a well-defined physiological role of phospholipase D (PLD) still await further research, progress has been made to assign some members of the heterogeneous family of PLD's to distinct cellular functions. The remaining enzymes involved in this pathway, phosphoaminoalcohol cytidylyltransferase and CDP-aminoalcohol phosphotransferase, cover a broader spectrum of substrates. This may be beneficial to process the heterogeneous mixture of possible substrates but it also indicates that the pathway flux is probably controlled more upstream.
